Inorganic Ion Transport and Metabolism in Tropicimonas isoalkanivorans DSM 19548
Subsystem of EMBL GEMs Tropicimonas isoalkanivorans DSM 19548, a genome-scale metabolic model of Tropicimonas isoalkanivorans DSM 19548. It holds 45 reactions and 37 genes.
The model file names no subsystems; reactions are grouped by the subsystem or pathway that their identifiers have in BiGG, VMH, KEGG or MetaCyc, so a group may be only a fragment of its pathway.

1. Calcium / sodium antiporter (1:1)
   Calcium [cytosol] + Sodium [periplasm] <=> Sodium [cytosol] + Calcium [periplasm]
   Genes: WP_093361173.1 or WP_093361894.1

2. Chloride transport out via proton antiport (2:1) (periplasm)
   H+ [cytosol] + 2 Chloride [periplasm] => 2 Chloride [cytosol] + H+ [periplasm]
   Genes: WP_093359975.1

3. Cuprous Oxidase (Cu+1), EC 1.16.3
   4 Cu+ + 4 H+ + O2 => 4 Cu2+ + 2 H2O  (periplasm)
   Genes: WP_038008397.1 or WP_054540599.1 or WP_093361837.1

4. Copper transport in via permease (no H+)
   Cu2+ [periplasm] => Cu2+ [cytosol]
   Genes: WP_054540603.1 or WP_093361505.1

5. Copper (Cu+2) ABC transporter (periplasm), EC 3.6.3.4
   ATP [cytosol] + Cu2+ [cytosol] + H2O [cytosol] => ADP [cytosol] + H+ [cytosol] + Phosphate [cytosol] + Cu2+ [periplasm]
   Genes: WP_008327317.1 or WP_036540305.1

6. FMNH2-dependent monooxygenase (methanesulfonate), EC 1.14.14.5
   Reduced FMN + Methanesulfonate + O2 => Formaldehyde + FMN + H+ + H2O + Sulfite  (cytosol)

7. Fe-enterobactin transport via ABC system (periplasm), EC 3.6.3.34
   ATP [cytosol] + H2O [cytosol] + Fe-enterobactin [periplasm] => ADP [cytosol] + Fe-enterobactin [cytosol] + H+ [cytosol] + Phosphate [cytosol]

8. Fe-enterobactin reduction (Fe(III)-unloading)
   FADH2 + 2 Fe-enterobactin => 2 Enterochelin + FAD + 2 Fe2+ + 2 H+  (cytosol)

9. Iron (Fe+2) transport out via proton antiport (periplasm)
   Fe2+ [cytosol] + H+ [periplasm] => H+ [cytosol] + Fe2+ [periplasm]
   Genes: WP_093360480.1

10. Iron (II) transport via ABC system (periplasm)
   ATP [cytosol] + H2O [cytosol] + Fe2+ [periplasm] => ADP [cytosol] + Fe2+ [cytosol] + H+ [cytosol] + Phosphate [cytosol]
   Genes: WP_093359387.1

11. Iron (II) transport in via proton symport (periplasm)
   Fe2+ [periplasm] + H+ [periplasm] => Fe2+ [cytosol] + H+ [cytosol]
   Genes: WP_093361930.1

12. Iron (+2) transport in via permease (no H+)
   Fe2+ [periplasm] => Fe2+ [cytosol]
   Genes: WP_054540603.1 or WP_093361505.1

13. Ferroxidase, EC 1.16.3.1
   4 Fe2+ + 4 H+ + O2 => 4 Fe3+ + 2 H2O  (periplasm)
   Genes: WP_038008397.1 or WP_054540599.1 or WP_093361837.1

14. Iron (III) transport via ABC system (periplasm to cytoplasm), EC 3.6.3.30
   ATP [cytosol] + H2O [cytosol] + Fe3+ [periplasm] => ADP [cytosol] + Fe3+ [cytosol] + H+ [cytosol] + Phosphate [cytosol]
   Genes: WP_093359699.1 and WP_093359700.1 and WP_093361658.1

15. Enterochelin transport (secretion periplasm)
   Enterochelin [periplasm] + H+ [periplasm] => H+ [cytosol] + Enterochelin [extracellular space]
   Genes: WP_093359968.1

16. Mercury (Hg+2) ABC transporter (periplasm)
   ATP [cytosol] + H2O [cytosol] + Hg2+ [cytosol] => ADP [cytosol] + H+ [cytosol] + Phosphate [cytosol] + Hg2+ [periplasm]
   Genes: WP_036540305.1

17. Mercury (Hg+2) transport out via proton antiport (periplasm)
   Hg2+ [cytosol] + H+ [periplasm] => H+ [cytosol] + Hg2+ [periplasm]
   Genes: WP_093360480.1

18. Magnesium (+2) transport in via diffusion
   Magnesium [periplasm] => Magnesium [cytosol]
   Genes: WP_093362237.1

19. Magnesium (Mg+2) ABC transporter (ubtake, periplasm), EC 3.6.3.2
   ATP [cytosol] + H2O [cytosol] + Magnesium [periplasm] => ADP [cytosol] + H+ [cytosol] + Magnesium [cytosol] + Phosphate [cytosol]
   Genes: WP_093359653.1 or WP_093362036.1 or WP_093362547.1

20. Molybdate transport via ABC system (periplasm), EC 3.6.3.29
   ATP [cytosol] + H2O [cytosol] + Molybdate [periplasm] => ADP [cytosol] + H+ [cytosol] + Molybdate [cytosol] + Phosphate [cytosol]
   Genes: WP_093362330.1 and WP_093362331.1 and WP_093362332.1

21. Sodium transport out via proton antiport (cytoplasm to periplasm)
   Sodium [cytosol] + H+ [periplasm] => H+ [cytosol] + Sodium [periplasm]
   Genes: WP_093359826.1 or WP_093360811.1

22. Ammonia reversible transport (periplasm)
   Ammonium [periplasm] <=> Ammonium [cytosol]
   Genes: none (spontaneous)

23. O2 transport via diffusion (periplasm)
   O2 [periplasm] <=> O2 [cytosol]
   Genes: none (spontaneous)

24. Salmochelin S4 Fe III transport via ABC system periplasm
   ATP [cytosol] + H2O [cytosol] + Salmochelin-S4-Fe-III [periplasm] => ADP [cytosol] + H+ [cytosol] + Phosphate [cytosol] + Salmochelin-S4-Fe-III [cytosol]

25. Salmochelin S4 Fe III reduction Fe III unloading
   FADH2 + 2 Salmochelin-S4-Fe-III => FAD + 2 Fe2+ + 2 H+ + 2 Salmochelin-S4  (cytosol)

26. Salmochelin S4 transport secretion periplasm
   H+ [periplasm] + Salmochelin-S4 [periplasm] => H+ [cytosol] + Salmochelin-S4 [extracellular space]

27. Sulfate transport in via proton symport (periplasm to cytoplasm)
   H+ [periplasm] + Sulfate [periplasm] => H+ [cytosol] + Sulfate [cytosol]
   Genes: WP_093362280.1

28. Sulfate transport via ABC system (periplasm), EC 3.6.3.25
   ATP [cytosol] + H2O [cytosol] + Sulfate [periplasm] => ADP [cytosol] + H+ [cytosol] + Phosphate [cytosol] + Sulfate [cytosol]
   Genes: WP_093362330.1 and WP_093362331.1 and WP_093362332.1

29. Cadmium (Cd+2) ABC transporter (periplasm), EC 3.6.3.46
   ATP [cytosol] + Cadmium [cytosol] + H2O [cytosol] => ADP [cytosol] + H+ [cytosol] + Phosphate [cytosol] + Cadmium [periplasm]
   Genes: WP_036540305.1

30. Cadmium (+2) transport in via permease (no H+)
   Cadmium [periplasm] => Cadmium [cytosol]
   Genes: WP_054540603.1 or WP_093361505.1

31. Cadmium (Cd+2) transport out via proton antiport (periplasm)
   Cadmium [cytosol] + H+ [periplasm] => H+ [cytosol] + Cadmium [periplasm]
   Genes: WP_093359427.1 or WP_093360445.1 or WP_093360480.1

32. Cobalt (Co+2) ABC transporter (periplasm)
   ATP [cytosol] + Co2+ [cytosol] + H2O [cytosol] => ADP [cytosol] + H+ [cytosol] + Phosphate [cytosol] + Co2+ [periplasm]
   Genes: WP_036540305.1

33. Cobalt transport in via permease (no H+)
   Co2+ [periplasm] => Co2+ [cytosol]
   Genes: WP_054540603.1 or WP_093361505.1 or WP_093362237.1

34. Cobalt (Co+2) transport out via proton antiport (periplasm)
   Co2+ [cytosol] + H+ [periplasm] => H+ [cytosol] + Co2+ [periplasm]
   Genes: WP_093359427.1 or WP_093360445.1 or WP_093360480.1

35. Potassium transport in via proton symport (periplasm)
   H+ [periplasm] + Potassium [periplasm] => H+ [cytosol] + Potassium [cytosol]
   Genes: WP_093358917.1 or WP_093361353.1 or WP_093361898.1 or (WP_093358917.1 and WP_093362042.1)

36. Potassium transport out via proton antiport (periplasm)
   Potassium [cytosol] + H+ [periplasm] => H+ [cytosol] + Potassium [periplasm]
   Genes: WP_093359826.1 or WP_093360811.1 or WP_093361300.1

37. Manganese (Mn+2) transport out via proton antiport (periplasm)
   Mn2+ [cytosol] + H+ [periplasm] => H+ [cytosol] + Mn2+ [periplasm]
   Genes: WP_093359427.1 or WP_093360445.1 or WP_093360480.1

38. Manganese transport in via permease (no H+)
   Mn2+ [periplasm] => Mn2+ [cytosol]
   Genes: WP_054540603.1 or WP_093361505.1

39. Nickle (Ni+2) ABC transporter (periplasm), EC 3.6.3.24
   ATP [cytosol] + H2O [cytosol] + Nickel [cytosol] => ADP [cytosol] + H+ [cytosol] + Phosphate [cytosol] + Nickel [periplasm]
   Genes: WP_036540305.1

40. Nickel (+2) transport in via permease (no H+)
   Nickel [periplasm] => Nickel [cytosol]
   Genes: WP_093362237.1

41. Nickle (Ni+2) transport out via proton antiport (periplasm)
   Nickel [cytosol] + H+ [periplasm] => H+ [cytosol] + Nickel [periplasm]
   Genes: WP_093359427.1 or WP_093360445.1 or WP_093360480.1

42. Zinc (Zn+2) ABC transporter, efflux (periplasm), EC 3.6.3.5
   ATP [cytosol] + H2O [cytosol] + Zinc [cytosol] => ADP [cytosol] + H+ [cytosol] + Phosphate [cytosol] + Zinc [periplasm]
   Genes: WP_036540305.1

43. Zinc transport in via permease (no H+)
   Zinc [periplasm] => Zinc [cytosol]
   Genes: WP_054540603.1 or WP_093361505.1

44. Zinc (Zn+2) transport out via proton antiport (periplasm)
   Zinc [cytosol] + H+ [periplasm] => H+ [cytosol] + Zinc [periplasm]
   Genes: WP_093359427.1 or WP_093360445.1 or WP_093360480.1

45. Zinc (Zn+2) transport via ABC system (periplasm), EC 3.6.3.5
   ATP [cytosol] + H2O [cytosol] + Zinc [periplasm] => ADP [cytosol] + H+ [cytosol] + Phosphate [cytosol] + Zinc [cytosol]
   Genes: WP_093359620.1 and WP_093359622.1 and WP_093359623.1

Genes: WP_093361173.1, WP_093361894.1, WP_036540305.1, WP_093359427.1, WP_093360445.1, WP_093360480.1, WP_054540603.1, WP_093361505.1, WP_093359975.1, WP_093362237.1, WP_038008397.1, WP_054540599.1, WP_093361837.1, WP_008327317.1, WP_093359387.1, WP_093361930.1, WP_093359699.1, WP_093359700.1, WP_093361658.1, WP_093359968.1, WP_093358917.1, WP_093361353.1, WP_093361898.1, WP_093362042.1, WP_093359826.1, WP_093360811.1, WP_093361300.1, WP_093359653.1, WP_093362036.1, WP_093362547.1, WP_093362330.1, WP_093362331.1, WP_093362332.1, WP_093362280.1, WP_093359620.1, WP_093359622.1, WP_093359623.1